A KEGG organism pathway
Organism: Niabella ginsenosidivorans (Prokaryotes > Bacteria > Bacteroidota > Niabella)
Projected from a reference pathway through KEGG orthologs, so not all of it need apply to this organism.

Reaction sequence 1:
1) UMP <=> UDP. ATP + UMP <=> ADP + UDP (R00158, EC 2.7.4.22). Catalysed by uridylate kinase: A8C56_00690.
2) UDP <=> UTP. ATP + UDP <=> ADP + UTP (R00156, EC 2.7.4.6). Catalysed by nucleoside-diphosphate kinase: A8C56_10560.
3) UTP => CTP. ATP + UTP + Ammonia <=> ADP + Orthophosphate + CTP (R00571, EC 6.3.4.2). Catalysed by CTP synthase: A8C56_03110. Alternatively: ATP + UTP + L-Glutamine + H2O <=> ADP + Orthophosphate + CTP + L-Glutamate (R00573, EC 6.3.4.2). Catalysed by CTP synthase: A8C56_03110.
4) CTP <=> CDP. ATP + CDP <=> ADP + CTP (R00570, EC 2.7.4.6). Catalysed by nucleoside-diphosphate kinase: A8C56_10560.

Reaction sequence 2:
1) ADP => dADP. dADP + Thioredoxin disulfide + H2O <=> Thioredoxin + ADP (R02017, EC 1.17.4.1). Catalysed by ribonucleoside-diphosphate reductase alpha chain: A8C56_00455, A8C56_02355; ribonucleoside-diphosphate reductase beta chain: A8C56_00450.
2) dADP => dATP. ATP + dADP <=> ADP + dATP (R01137, EC 2.7.4.6). Catalysed by nucleoside-diphosphate kinase: A8C56_10560.
3) New starting compound: GDP => dGDP. dGDP + Thioredoxin disulfide + H2O <=> GDP + Thioredoxin (R02019, EC 1.17.4.1). Catalysed by ribonucleoside-diphosphate reductase alpha chain: A8C56_00455, A8C56_02355; ribonucleoside-diphosphate reductase beta chain: A8C56_00450.
4) dGDP => dGTP. ATP + dGDP <=> ADP + dGTP (R01857, EC 2.7.4.6). Catalysed by nucleoside-diphosphate kinase: A8C56_10560.
5) New starting compound: CDP => dCDP. dCDP + Thioredoxin disulfide + H2O <=> Thioredoxin + CDP (R02024, EC 1.17.4.1). Catalysed by ribonucleoside-diphosphate reductase alpha chain: A8C56_00455, A8C56_02355; ribonucleoside-diphosphate reductase beta chain: A8C56_00450.
6) dCDP <=> dCTP. ATP + dCDP <=> ADP + dCTP (R02326, EC 2.7.4.6). Catalysed by nucleoside-diphosphate kinase: A8C56_10560.
7) New starting compound: UDP => dUDP. dUDP + Thioredoxin disulfide + H2O <=> Thioredoxin + UDP (R02018, EC 1.17.4.1). Catalysed by ribonucleoside-diphosphate reductase alpha chain: A8C56_00455, A8C56_02355; ribonucleoside-diphosphate reductase beta chain: A8C56_00450.
8) dUDP <=> dUTP. ATP + dUDP <=> ADP + dUTP (R02331, EC 2.7.4.6). Catalysed by nucleoside-diphosphate kinase: A8C56_10560.

Reaction sequence 3:
1) L-Glutamine => Carbamoyl phosphate. 2 ATP + L-Glutamine + HCO3- + H2O <=> 2 ADP + Orthophosphate + L-Glutamate + Carbamoyl phosphate (R00575, EC 6.3.5.5). Catalysed by carbamoyl-phosphate synthase large subunit: A8C56_22090; carbamoyl-phosphate synthase small subunit: A8C56_06985.
2) Carbamoyl phosphate => N-Carbamoyl-L-aspartate. Carbamoyl phosphate + L-Aspartate <=> Orthophosphate + N-Carbamoyl-L-aspartate (R01397, EC 2.1.3.2). Catalysed by aspartate carbamoyltransferase catalytic subunit: A8C56_06720.
3) N-Carbamoyl-L-aspartate <=> (S)-Dihydroorotate. (S)-Dihydroorotate + H2O <=> N-Carbamoyl-L-aspartate (R01993, EC 3.5.2.3). Catalysed by dihydroorotase: A8C56_12830, A8C56_05175.
4) (S)-Dihydroorotate <=> Orotate. (S)-Dihydroorotate + Quinone <=> Orotate + Hydroquinone (R01868, EC 1.3.5.2). Catalysed by dihydroorotate dehydrogenase: A8C56_14380.
5) Orotate + 5-Phospho-alpha-D-ribose 1-diphosphate <=> Orotidine 5'-phosphate. Orotidine 5'-phosphate + Diphosphate <=> Orotate + 5-Phospho-alpha-D-ribose 1-diphosphate (R01870, EC 2.4.2.10). Catalysed by orotate phosphoribosyltransferase: A8C56_08535.
6) Orotidine 5'-phosphate => UMP. Orotidine 5'-phosphate <=> UMP + CO2 (R00965, EC 4.1.1.23). Catalysed by orotidine-5'-phosphate decarboxylase: A8C56_15400.

Reaction sequence 4 (genes listed for only part of it):
1) UDP => dUDP. Reaction R02018 (A8C56_00455, A8C56_02355, A8C56_00450), as in step 7 of reaction sequence 2.
2) dUDP <=> dUTP. Reaction R02331 (A8C56_10560), as in step 8 of reaction sequence 2.
3) dUTP => dUMP. dUTP + H2O <=> dUMP + Diphosphate (R02100, EC 3.6.1.23). Catalysed by dUTP diphosphatase: A8C56_16870.
4) dUMP => dTMP. dUMP + 5,10-Methylenetetrahydrofolate <=> Dihydrofolate + dTMP (R02101, EC 2.1.1.45). Catalysed by thymidylate synthase: A8C56_08270.
5) dTMP => dTDP. Reaction R02094. No gene is listed for this step.
6) dTDP <=> dTTP. ATP + dTDP <=> ADP + dTTP (R02093, EC 2.7.4.6). Catalysed by nucleoside-diphosphate kinase: A8C56_10560.

Further reactions:
- 3-Oxopropanoate => 3-Hydroxypropanoate. 3-Hydroxypropanoate + NADP+ <=> 3-Oxopropanoate + NADPH + H+ (R09289, EC 1.1.1.-). Catalysed by 3-hydroxy acid dehydrogenase / malonic semialdehyde reductase: A8C56_01900.
- Uracil => UMP. UMP + Diphosphate <=> Uracil + 5-Phospho-alpha-D-ribose 1-diphosphate (R00966, EC 2.4.2.9). Catalysed by uracil phosphoribosyltransferase: A8C56_15885; pyrimidine operon attenuation protein / uracil phosphoribosyltransferase: A8C56_07685, A8C56_15295.
- UMP => Uridine. UMP + H2O <=> Uridine + Orthophosphate (R00963, EC 3.1.3.5). Catalysed by 5'-nucleotidase: A8C56_03295; 5'/3'-nucleotidase: A8C56_17935.
- Uridine <=> Uracil. Uridine + Orthophosphate <=> Uracil + alpha-D-Ribose 1-phosphate (R01876, EC 2.4.2.3). Catalysed by uridine phosphorylase: A8C56_11080.
- dUMP => Deoxyuridine. dUMP + H2O <=> Deoxyuridine + Orthophosphate (R02102, EC 3.1.3.5). Catalysed by 5'-nucleotidase: A8C56_03295; 5'/3'-nucleotidase: A8C56_17935.
- Deoxyuridine => dUMP. ATP + Deoxyuridine <=> ADP + dUMP (R02099, EC 2.7.1.21). Catalysed by thymidine kinase: A8C56_11610.
- Deoxyuridine <=> Uracil. Deoxyuridine + Orthophosphate <=> Uracil + 2-Deoxy-D-ribose 1-phosphate (R02484, EC 2.4.2.3). Catalysed by uridine phosphorylase: A8C56_11080.
- dTMP => Thymidine. dTMP + H2O <=> Thymidine + Orthophosphate (R01569, EC 3.1.3.5). Catalysed by 5'-nucleotidase: A8C56_03295; 5'/3'-nucleotidase: A8C56_17935.
- Thymidine => dTMP. ATP + Thymidine <=> ADP + dTMP (R01567, EC 2.7.1.21). Catalysed by thymidine kinase: A8C56_11610.
- dTTP => dTMP. dTTP + H2O <=> dTMP + Diphosphate (R11323, EC 3.6.1.-). Catalysed by nucleoside triphosphate pyrophosphatase: A8C56_08515.
- UTP => UMP. UTP + H2O <=> UMP + Diphosphate (R00662, EC 3.6.1.-). Catalysed by nucleoside triphosphate pyrophosphatase: A8C56_08515.
- CTP => CMP. CTP + H2O <=> CMP + Diphosphate (R00515, EC 3.6.1.-). Catalysed by nucleoside triphosphate pyrophosphatase: A8C56_08515.
- CMP => Cytidine. CMP + H2O <=> Cytidine + Orthophosphate (R00511, EC 3.1.3.5). Catalysed by 5'-nucleotidase: A8C56_03295; 5'/3'-nucleotidase: A8C56_17935.
- CMP <=> CDP. ATP + CMP <=> ADP + CDP (R00512, EC 2.7.4.25). Catalysed by CMP/dCMP kinase: A8C56_07695.
- dCMP => dUMP. dCMP + H2O <=> dUMP + Ammonia (R01663, EC 3.5.4.12). Catalysed by dCMP deaminase: A8C56_03670.
- dCMP => Deoxycytidine. dCMP + H2O <=> Deoxycytidine + Orthophosphate (R01664, EC 3.1.3.5). Catalysed by 5'-nucleotidase: A8C56_03295; 5'/3'-nucleotidase: A8C56_17935.
- Deoxycytidine => dCMP. ATP + Deoxycytidine <=> ADP + dCMP (R01666, EC 2.7.1.74). Catalysed by deoxyadenosine/deoxycytidine kinase: A8C56_16775.
- dCMP <=> dCDP. ATP + dCMP <=> ADP + dCDP (R01665, EC 2.7.4.25). Catalysed by CMP/dCMP kinase: A8C56_07695.
- 2'-Deoxy-5-hydroxymethylcytidine-5'-diphosphate => 2'-Deoxy-5-hydroxymethylcytidine-5'-triphosphate. 2'-Deoxy-5-hydroxymethylcytidine-5'-diphosphate + ATP <=> 2'-Deoxy-5-hydroxymethylcytidine-5'-triphosphate + ADP (R00139, EC 2.7.4.6). Catalysed by nucleoside-diphosphate kinase: A8C56_10560.
- Deoxycytidine => Deoxyuridine. Deoxycytidine + H2O <=> Deoxyuridine + Ammonia (R02485, EC 3.5.4.5). Catalysed by cytidine deaminase: A8C56_10765.
- dCTP => dUTP. dCTP + H2O <=> dUTP + Ammonia (R02325, EC 3.5.4.13). Catalysed by dCTP deaminase: A8C56_09085.
- Cytidine => Uridine. Cytidine + H2O <=> Uridine + Ammonia (R01878, EC 3.5.4.5). Catalysed by cytidine deaminase: A8C56_10765.
- 3'-UMP => Uridine. 3'-UMP + H2O <=> Uridine + Orthophosphate (R01877, EC 3.1.3.6). Catalysed by 5'/3'-nucleotidase: A8C56_17935.
- 3'-CMP => Cytidine. 3'-CMP + H2O <=> Cytidine + Orthophosphate (R02370, EC 3.1.3.6). Catalysed by 5'/3'-nucleotidase: A8C56_17935.

This pathway is Pyrimidine metabolism - Niabella ginsenosidivorans.
KEGG pathway nia00240
Class: Metabolism > Nucleotide metabolism

Modules complete in this genome:
- Pyrimidine ribonucleotide biosynthesis, UMP => UDP/UTP,CDP/CTP (M00052)
- Deoxyribonucleotide biosynthesis, ADP/GDP/CDP/UDP => dATP/dGTP/dCTP/dUTP (M00053)
